One subsystem of Gut microbiome atlas model msp_0081, a genome-scale metabolic model of unclassified Prevotella (metagenomic species pangenome msp_0081): 8 reactions.
The model file names no subsystems; reactions are grouped by the subsystem or pathway that their identifiers have in BiGG, VMH, KEGG or MetaCyc, so a group may be only a fragment of its pathway.

1. UDP-N-acetylmuramoyl-L-alanyl-D-glutamyl-L-lysine:alanyl-D-alanine, EC 6.3.2.10
   ATP + Ala-Ala + UDP-N-acetylmuramoyl-L-alanyl-D-glutamyl-L-lysine -> ADP + Phosphate + H+ + UDP-N-acetylmuramoyl-L-alanyl-D-glutamyl-L-lysyl-D-alanyl-D-alanine  (cytosol)

2. UDP-N-acetylmuramoyl-L-alanyl-D-glutamyl-L-lysine:alanyl-D-alanine, EC 6.3.2.10
   ATP + Ala-Ala + UDP-N-acetylmuramoyl-L-alanyl-gamma-D-glutamyl-L-lysine -> ADP + Phosphate + H+ + UDPMurAc(oyl-L-Ala-D-gamma-Glu-L-Lys-D-Ala-D-Ala)  (cytosol)

3. UDPMurAc(oyl-L-Ala-D-gamma-Glu-L-Lys-D-Ala-D-Ala):undecaprenyl-, EC 2.7.8.13
   Undecaprenylphosphate + UDPMurAc(oyl-L-Ala-D-gamma-Glu-L-Lys-D-Ala-D-Ala) <-> UMP + MurAc(oyl-L-Ala-D-gamma-Glu-L-Lys-D-Ala-D-Ala)-diphospho- undecaprenol  (cytosol)

4. UDPMurAc(oyl-L-Ala-D-gamma-Glu-L-Lys-D-Ala-D-Ala):undecaprenyl-, EC 2.7.8.13
   Undecaprenylphosphate + UDP-N-acetylmuramoyl-L-alanyl-D-glutamyl-6-carboxy-L-lysyl-D-alanyl- D-alanine <-> UMP + Undecaprenyl-diphospho-N-acetylmuramoyl-L-alanyl-D-glutamyl-meso-2-6-diaminopimeloyl-D-alanyl-D-alanine  (cytosol)

5. UDP-N-acetylglucosamine-N-acetylmuramyl-(pentapeptide)pyrophosphoryl-undecaprenol N-acetylglucosamine transferase, EC 2.4.1.227
   UDP-N-acetylglucosamine + Undecaprenyl-diphospho-N-acetylmuramoyl-L-alanyl-D-glutamyl-meso-2-6-diaminopimeloyl-D-alanyl-D-alanine <-> UDP + Undecaprenyl-diphospho-N-acetylmuramoyl--N-acetylglucosamine-L-ala-D-glu-meso-2-6-diaminopimeloyl-D-ala-D-ala  (cytosol)

6. UDP-N-acetylglucosamine-N-acetylmuramyl-(pentapeptide)pyrophosphoryl-undecaprenol N-acetylglucosamine transferase, EC 2.4.1.227
   UDP-N-acetylglucosamine + MurAc(oyl-L-Ala-D-gamma-Glu-L-Lys-D-Ala-D-Ala)-diphospho- undecaprenol <-> UDP + Undecaprenyl-diphospho-N-acetylmuramoyl-(N-acetylglucosamine)-L-alanyl-gamma-D-glutamyl-L-lysyl-D-alanyl-D-alanine  (cytosol)

7. Undecaprenyl-diphospho-N-acetylmuramoyl-(N-acetylglucosamine)-, EC 6.3.1.2
   ATP + NH3 + Undecaprenyl-diphospho-N-acetylmuramoyl-(N-acetylglucosamine)-L-alanyl-gamma-D-glutamyl-L-lysyl-D-alanyl-D-alanine -> ADP + Phosphate + H+ + Undecaprenyl-diphospho-N-acetylmuramoyl-(N-acetylglucosamine)-L-alanyl-D-isoglutaminyl-L-lysyl-D-alanyl-D-alanine  (cytosol)

8. Undecaprenyl-diphosphate phosphohydrolase, EC 3.6.1.27
   H2O + Bactoprenyl diphosphate -> Phosphate + H+ + Undecaprenylphosphate  (cytosol)

Subsystem: Peptidoglycan biosynthesis